A KEGG organism pathway
Organism: Desulfosporosinus meridiei (Prokaryotes > Bacteria > Clostridia > Desulfosporosinus)
Derived from the reference map by orthology, which does not show that the pathway is active here.

Reaction sequence 1:
(1) Glycine + Lipoylprotein <=> [Protein]-S8-aminomethyldihydrolipoyllysine + CO2 (R03425, EC 1.4.4.2). Catalysed by glycine cleavage system P protein (glycine dehydrogenase) subunit 1: Desmer_3823; glycine cleavage system P protein (glycine dehydrogenase) subunit 2: Desmer_3822.
(2) [Protein]-S8-aminomethyldihydrolipoyllysine + Tetrahydrofolate <=> Dihydrolipoylprotein + 5,10-Methylenetetrahydrofolate + Ammonia (R04125, EC 2.1.2.10). Catalysed by glycine cleavage system T protein (aminomethyltransferase): Desmer_3825.
(3) Dihydrolipoylprotein <=> Lipoylprotein. Dihydrolipoylprotein + NAD+ <=> Lipoylprotein + NADH + H+ (R03815, EC 1.8.1.4). Catalysed by dihydrolipoyl dehydrogenase: Desmer_1926, Desmer_3859.
(4) From the substrate of step 2: Glycine + Tetrahydrofolate => Ammonia + 5,10-Methylenetetrahydrofolate. Glycine + Tetrahydrofolate + NAD+ <=> 5,10-Methylenetetrahydrofolate + Ammonia + CO2 + NADH + H+ (R01221, EC 1.4.1.27). Catalysed by glycine cleavage system P protein (glycine dehydrogenase) subunit 1: Desmer_3823; glycine cleavage system P protein (glycine dehydrogenase) subunit 2: Desmer_3822; dihydrolipoyl dehydrogenase: Desmer_1926, Desmer_3859; glycine cleavage system T protein (aminomethyltransferase): Desmer_3825; glycine cleavage system H protein: Desmer_1922, Desmer_3824.

Further reactions:
  Enzyme N6-(dihydrolipoyl)lysine <=> Enzyme N6-(lipoyl)lysine. Enzyme N6-(dihydrolipoyl)lysine + NAD+ <=> Enzyme N6-(lipoyl)lysine + NADH + H+ (R07618, EC 1.8.1.4). Catalysed by dihydrolipoyl dehydrogenase: Desmer_1926, Desmer_3859.
  (R)-Lipoate => Lipoyl-AMP. ATP + (R)-Lipoate <=> Diphosphate + Lipoyl-AMP (R07770, EC 6.3.1.20). Catalysed by lipoate---protein ligase: Desmer_1647.
  Octanoic acid => [Lipoyl-carrier protein E2]-N6-octanoyl-L-lysine. ATP + Octanoic acid + Lipoyl-carrier protein E2 <=> [Lipoyl-carrier protein E2]-N6-octanoyl-L-lysine + AMP + Diphosphate (R12429, EC 6.3.1.20). Catalysed by lipoate---protein ligase: Desmer_1647.
  (R)-Lipoate => Lipoylprotein. ATP + (R)-Lipoate + Glycine cleavage system H <=> Lipoylprotein + AMP + Diphosphate (R12433, EC 6.3.1.20). Catalysed by lipoate---protein ligase: Desmer_1647.
  Dihydrolipoate => Dihydrolipoyl-AMP. ATP + Dihydrolipoate <=> Dihydrolipoyl-AMP + Diphosphate (R12434). Catalysed by lipoate---protein ligase: Desmer_1647.
  (R)-Lipoate => Enzyme N6-(lipoyl)lysine. ATP + (R)-Lipoate + Lipoyl-carrier protein E2 <=> Enzyme N6-(lipoyl)lysine + AMP + Diphosphate (R12449, EC 6.3.1.20). Catalysed by lipoate---protein ligase: Desmer_1647.

Name of this pathway: Lipoic acid metabolism - Desulfosporosinus meridiei
KEGG pathway dmi00785
Class: Metabolism > Metabolism of cofactors and vitamins

Modules complete in this genome:
  Glycine cleavage system (M00621)
  Pyruvate oxidation, pyruvate => acetyl-CoA (M00307)
